EMBL GEMs Herbaspirillum rhizosphaerae UMS 37: Lipopolysaccharide Biosynthesis / Recycling
Organism: Herbaspirillum rhizosphaerae UMS 37
40 reactions and 30 genes.
The model file names no subsystems; reactions are grouped by the subsystem or pathway that their identifiers have in BiGG, VMH, KEGG or MetaCyc, so a group may be only a fragment of its pathway.

1. 3-deoxy -D-manno-octulosonic -acid 8-phosphate synthase (KDOPS), EC 2.5.1.55
   D-Arabinose 5-phosphate + H2O + Phosphoenolpyruvate => 3-Deoxy-D-manno-octulosonate 8-phosphate + Phosphate  (cytosol)
   Genes: WP_007879117.1

2. 3-deoxy-manno-octulosonate-8-phosphatase (KDOPP), EC 3.1.3.45
   H2O + 3-Deoxy-D-manno-octulosonate 8-phosphate => 3-Deoxy-D-manno-2-octulosonate + Phosphate  (cytosol)
   Genes: WP_050476524.1

3. 3-deoxy-manno-octulosonate cytidylyltransferase (KDOCT2), EC 2.7.7.38
   CTP + 3-Deoxy-D-manno-2-octulosonate => CMP-3-deoxy-D-manno-octulosonate + Diphosphate  (cytosol)
   Genes: WP_050478531.1

4. 3-deoxy-D-manno-octulosonic acid transferase (MOAT), EC 2.4.99.12
   CMP-3-deoxy-D-manno-octulosonate + 2,3,2'3'-Tetrakis(beta-hydroxymyristoyl)-D-glucosaminyl-1,6-beta-D-glucosamine 1,4'-bisphosphate => CMP + H+ + KDO-lipid IV(A)  (cytosol)
   Genes: WP_050479295.1

5. 3-deoxy-D-manno-octulosonic acid transferase (MOAT2), EC 2.4.99.13
   CMP-3-deoxy-D-manno-octulosonate + KDO-lipid IV(A) => CMP + H+ + KDO(2)-lipid IV(A)  (cytosol)
   Genes: WP_050479295.1

6. Endotoxin Synthesis (lauroyl transferase) (EDTXS1), EC 2.3.1.241
   Dodecanoyl-ACP (n-C12:0ACP) + KDO(2)-lipid IV(A) => Acyl carrier protein + KDO(2)-lipid IV(A) with laurate  (cytosol)
   Genes: WP_050476363.1 or WP_050476364.1

7. UDP-N-acetylglucosamine acyltransferase (UAGAAT), EC 2.3.1.129
   (R)-3-Hydroxytetradecanoyl-[acyl-carrier protein] + UDP-N-acetyl-D-glucosamine <=> Acyl carrier protein + UDP-3-O-(3-hydroxytetradecanoyl)-N-acetylglucosamine  (cytosol)

8. UDP-3-O-acetylglucosamine deacetylase (UHGADA), EC 3.5.1.108
   H2O + UDP-3-O-(3-hydroxytetradecanoyl)-N-acetylglucosamine => Acetate + UDP-3-O-(3-hydroxytetradecanoyl)-D-glucosamine  (cytosol)
   Genes: WP_050479041.1

9. UDP-3-O-(3-hydroxymyristoyl)glucosamine acyltransferase (U23GAAT), EC 2.3.1.191
   (R)-3-Hydroxytetradecanoyl-[acyl-carrier protein] + UDP-3-O-(3-hydroxytetradecanoyl)-D-glucosamine => Acyl carrier protein + H+ + UDP-2,3-bis(3-hydroxytetradecanoyl)glucosamine  (cytosol)
   Genes: WP_050477076.1

10. Lipid A disaccaride synthase (LPADSS), EC 2.4.1.182
   2,3-Bis(3-hydroxytetradecanoyl)-beta-D-glucosaminyl 1-phosphate + UDP-2,3-bis(3-hydroxytetradecanoyl)glucosamine => H+ + Lipid A Disaccharide + UDP  (cytosol)
   Genes: WP_050477073.1

11. Tetraacyldisaccharide 4'kinase (TDSK), EC 2.7.1.130
   ATP + Lipid A Disaccharide => ADP + H+ + 2,3,2'3'-Tetrakis(beta-hydroxymyristoyl)-D-glucosaminyl-1,6-beta-D-glucosamine 1,4'-bisphosphate  (cytosol)
   Genes: WP_050478529.1

12. UDP-sugar hydrolase (USHD), EC 3.6.1.54
   H2O + UDP-2,3-bis(3-hydroxytetradecanoyl)glucosamine => 2 H+ + 2,3-Bis(3-hydroxytetradecanoyl)-beta-D-glucosaminyl 1-phosphate + UMP  (cytosol)
   Genes: WP_050475613.1 or WP_050477212.1

13. Endotoxin Synthesis (myristoyl transferase) (EDTXS2), EC 2.3.1.243
   KDO(2)-lipid IV(A) with laurate + Myristoyl-ACP (n-C14:0ACP) => Acyl carrier protein + KDO(2)-lipid (A)  (cytosol)

14. Heptosyltransferase I (LPS core synthesis) (HEPT1), EC 2.4
   ADP-L-glycero-D-manno-heptose + KDO(2)-lipid (A) => ADP + H+ + Heptosyl-kdo2-lipidA  (cytosol)
   Genes: WP_050478448.1 or WP_050479297.1

15. Heptosyltransferase II (LPS core synthesis) (HEPT2), EC 2
   ADP-L-glycero-D-manno-heptose + Heptosyl-kdo2-lipidA => ADP + H+ + Heptosyl-heptosyl-kdo2-lipidA  (cytosol)

16. Glucosyltransferase (LPS core synthesis) (glucosyl-(1->4Hep1)-heptosyl-(1->3)-heptosyl-(1->5)-kdo2-lipidA) (GLCTR4)
   Heptosyl-heptosyl-kdo2-lipidA + UDPglucose => H+ + UDP + Glucosyl-heptosyl-heptosyl-kdo2-lipidA  (cytosol)

17. Heptosyltransferase (LPS core synthesis) (heptosyl-(1->3Hep2)-glucosyl-(1->4Hep1)-heptosyl-(1->3)-heptosyl-(1->5)-kdo2-lipidA) (HEPT5)
   ADP-L-glycero-D-manno-heptose + Glucosyl-heptosyl-heptosyl-kdo2-lipidA => ADP + H+ + Heptosyl-glucosyl-heptosyl-heptosyl-kdo2-lipidA  (cytosol)

18. Geobacter metallireucens modelified lipid A transport via ABC system (periplasm) (GM1LIPAabcpp)
   ATP [cytosol] + H2O [cytosol] + Heptosyl-glucosyl-heptosyl-heptosyl-kdo2-lipidA [cytosol] => ADP [cytosol] + H+ [cytosol] + Phosphate [cytosol] + Heptosyl-glucosyl-heptosyl-heptosyl-kdo2-lipidA [periplasm]
   Genes: WP_050478451.1

19. 4-amino-4-deoxy-L-arabinotransferase (LPS lipid A modification, periplasmic face of membrane)) (LA4NTGM1pp)
   Undecaprenyl phosphate-4-amino-4-deoxy-L-arabinose + Heptosyl-glucosyl-heptosyl-heptosyl-kdo2-lipidA => Undecaprenyl phosphate + 4-Amino-4-deoxy-L-arabinose modified core oligosaccharide lipid A (G. metallireducens, variant 1)  (periplasm)
   Genes: WP_050476061.1

20. G. metallireducens core lipid A transport via ABC system (periplasm to extracellular) (GM1LIPAabctex)
   ATP [cytosol] + H2O [cytosol] + 4-Amino-4-deoxy-L-arabinose modified core oligosaccharide lipid A (G. metallireducens, variant 1) [periplasm] => ADP [cytosol] + H+ [cytosol] + Phosphate [cytosol] + 4-Amino-4-deoxy-L-arabinose modified core oligosaccharide lipid A (G. metallireducens, variant 1) [extracellular space]

21. Undecaprenyl phosphate transport (cytoplasm to periplasm) (UDCPPtppi)
   Undecaprenyl phosphate [periplasm] => Undecaprenyl phosphate [cytosol]

22. Undecaprenyl phosphate-L-Ara4FN transferase (UPLA4FNT)
   Undecaprenyl phosphate + Uridine 5''-diphospho-{beta}-4-deoxy-4-formamido-L-arabinose => Undecaprenyl phosphate-4-amino-4-formyl-L-arabinose + UDP  (cytosol)
   Genes: WP_050475905.1 or WP_050476127.1

23. Undecaprenyl phosphate-L-Ara4FN formylase (UPLA4FNF)
   H2O + Undecaprenyl phosphate-4-amino-4-formyl-L-arabinose => Formate + Undecaprenyl phosphate-4-amino-4-deoxy-L-arabinose  (cytosol)
   Genes: WP_050476057.1

24. Transport (cytoplasm to periplasm) (ULA4Ntppi)
   Undecaprenyl phosphate-4-amino-4-deoxy-L-arabinose [cytosol] => Undecaprenyl phosphate-4-amino-4-deoxy-L-arabinose [periplasm]

25. Lipid A transport via ABC system (periplasm) (LIPAabcpp)
   ATP [cytosol] + H2O [cytosol] + KDO(2)-lipid (A) [cytosol] => ADP [cytosol] + H+ [cytosol] + Phosphate [cytosol] + KDO(2)-lipid (A) [periplasm]
   Genes: WP_050478451.1

26. Lipid A transport via vector (periplasm to extracellular) (LIPAtex)
   KDO(2)-lipid (A) [periplasm] => KDO(2)-lipid (A) [extracellular space]

27. Lipid A:hexadecanoate transferase (n-C16:0) (extracellular membrane) (LIPAHTex)
   H+ + Hexadecanoate (n-C16:0) + KDO(2)-lipid (A) => H2O + Hepta-acylated KDO(2)-lipid (A)  (extracellular space)
   Genes: WP_050476569.1

28. Endotoxin Synthesis (palmitoleoyl ACP) (EDTXS3)
   Cis-hexadec-9-enoyl-[acyl-carrier protein] (n-C16:1) + KDO(2)-lipid IV(A) => Acyl carrier protein + KDO(2)-lipid IV(A) with palmitoleoyl  (cytosol)
   Genes: WP_050476363.1

29. Endotoxin Synthesis (myristoyl transferase) (EDTXS4)
   KDO(2)-lipid IV(A) with palmitoleoyl + Myristoyl-ACP (n-C14:0ACP) => Acyl carrier protein + Cold adapted KDO(2)-lipid (A)  (cytosol)

30. Lipid (cold) A transport via ABC system (periplasm) (LIPACabcpp)
   ATP [cytosol] + H2O [cytosol] + Cold adapted KDO(2)-lipid (A) [cytosol] => ADP [cytosol] + H+ [cytosol] + Phosphate [cytosol] + Cold adapted KDO(2)-lipid (A) [periplasm]
   Genes: WP_050478451.1

31. Cold lipid A transport via vector (periplasm to extracellular) (CLIPAtex)
   Cold adapted KDO(2)-lipid (A) [periplasm] => Cold adapted KDO(2)-lipid (A) [extracellular space]

32. Core oligosaccharide lipid A:hexadecanoate transferase (n-C16:0) (extracellular membrane) (LIPAHT2ex)
   Core oligosaccharide lipid A + H+ + Hexadecanoate (n-C16:0) => H2O + Hepta-acylated core oligosaccharide lipid A (E. coli)  (extracellular space)
   Genes: WP_050476569.1

33. Sedoheptulose 7-phosphate isomerase (S7PI), EC 5.3.1.28
   Sedoheptulose 7-phosphate => D-Glycero-D-manno-heptose 7-phosphate  (cytosol)
   Genes: WP_050475886.1 or WP_050479334.1 or WP_050479710.1

34. D-glycero-D-manno-heptose 7-phosphate kinase (GMHEPK)
   ATP + D-Glycero-D-manno-heptose 7-phosphate => ADP + D-Glycero-D-manno-heptose 1,7-bisphosphate + H+  (cytosol)
   Genes: WP_050479450.1 or WP_083444822.1

35. D-glycero-D-manno-heptose 1,7-bisphosphate phosphatase (GMHEPPA)
   D-Glycero-D-manno-heptose 1,7-bisphosphate + H2O => D-Glycero-D-manno-heptose 1-phosphate + Phosphate  (cytosol)

36. D-glycero-D-manno-hepose 1-phosphate adenyltransferase (GMHEPAT), EC 2.7.7.70
   ATP + D-Glycero-D-manno-heptose 1-phosphate + H+ => ADP-D-glycero-D-manno-heptose + Diphosphate  (cytosol)
   Genes: WP_050479450.1 or WP_083444822.1

37. ADP-D-glycero-D-manno-heptose epimerase (AGMHE), EC 5.1.3.20
   ADP-D-glycero-D-manno-heptose => ADP-L-glycero-D-manno-heptose  (cytosol)
   Genes: WP_050479689.1

38. UDP-glucuronate C-4'' decarboxylase (UDPGDC), EC 1.1.1.305
   NAD+ + UDP-D-glucuronate => CO2 + NADH + UDP-4-keto-pyranose  (cytosol)
   Genes: WP_050476058.1

39. UDP-4''-ketopentose:UDP-4-amino-4-deoxy-L-arabinose aminotransferase (UDPKAAT), EC 2.6.1.87
   L-Glutamate + UDP-4-keto-pyranose <=> 2-Oxoglutarate + Uridine 5''-diphospho-{beta}-4-deoxy-4-amino-L-arabinose  (cytosol)
   Genes: WP_050476060.1 or WP_050479719.1

40. UDP-L-Ara4N formyltransferase (ULA4NFT), EC 2.1.2.13
   10-Formyltetrahydrofolate + Uridine 5''-diphospho-{beta}-4-deoxy-4-amino-L-arabinose => H+ + 5,6,7,8-Tetrahydrofolate + Uridine 5''-diphospho-{beta}-4-deoxy-4-formamido-L-arabinose  (cytosol)
   Genes: WP_050476059.1